MapMan bin: Protein biosynthesis > aminoacyl-tRNA synthetase activities > glutamine-tRNA ligase
Species: Zostera marina
Database: MapMan bin assignment (PLAZA 5.0)
Identifier: 17.2.6
Parent bin: Protein biosynthesis > aminoacyl-tRNA synthetase activities

Genes assigned to this bin (1):
- Zosma03g03140
